photosynthesis light reactions in Cladosiphon okamuranus
Subsystem of cokagem C.okamuranus carotenoid curated, a genome-scale metabolic model of Cladosiphon okamuranus. It holds 3 reactions and 5 genes.

1. ferredoxin NADP reductase (1.18.1.2-RXN)
   2 a reduced ferredoxin [iron-sulfur] cluster [extracellular] + NADP+ [cytosol] + H+ [cytosol] <-> 2 an oxidized ferredoxin [iron-sulfur] cluster [extracellular] + NADPH [cytosol]
   Genes: (g7056.t1) or (g4990.t1)

2. plastoquinol--plastocyanin reductase (PLASTOQUINOL--PLASTOCYANIN-REDUCTASE-RXN)
   a plastoquinol [cytosol] + 2 an oxidized plastocyanin [cytosol] + 2 H+ [extracellular] -> 2 a reduced plastocyanin [cytosol] + 4 H+ [cytosol] + a plastoquinone [cytosol]
   Genes: g17895.t1

3. oxygen evolving (PSII-RXN)
   hν [cytosol] + 4 H+ [extracellular] + 2 H2O [cytosol] + 2 a plastoquinone [cytosol] -> oxygen [cytosol] + 2 a plastoquinol [cytosol] + 4 H+ [cytosol]
   Genes: (g10892.t1) or (g7745.t1)